Proline degradation in Caldimonas brevitalea DSM 7029

Genome GCF_001017435.1 (Betaproteobacteria); 2 of 2 orthologous groups present.

- AdhE, Succinate-semialdehyde dehydrogenase (COG1012; EC 1.2.1.16): AAW51_RS06995 (WP_047194033.1, 506 aa), AAW51_RS08405 (WP_047194237.1, 492 aa), AAW51_RS14925 (WP_047195238.1, 502 aa), AAW51_RS15460 (WP_047195319.1, 501 aa), AAW51_RS16920 (WP_047195538.1, 456 aa), AAW51_RS17670 (WP_047197979.1, 474 aa), AAW51_RS17795 (WP_047195670.1, 491 aa), AAW51_RS21915 (WP_047196301.1, 479 aa), AAW51_RS25695 (WP_047196895.1, 509 aa)
  (1) succinate semialdehyde + NADP(+) + H2O = succinate + NADPH + 2 H(+). (2) succinate semialdehyde + NAD(+) + H2O = succinate + NADH + 2 H(+)
- PutA, Proline dehydrogenase (COG0506; EC 1.5.5.2): AAW51_RS26960 (WP_238947707.1, 1003 aa)
  L-proline + a quinone = (S)-1-pyrroline-5-carboxylate + a quinol + H(+)
